Transport of gamma-carboxylated protein precursors from the endoplasmic reticulum to the Golgi apparatus

Organism: Canis familiaris
Source: Reactome R-CFA-159763; GO: endoplasmic reticulum to Golgi vesicle-mediated transport (GO:0006888)

Inferred computationally, by protein orthology, from the curated human pathway; names of forms and residue numbers follow that pathway's proteins.

References, PMID: 11252894

Part of: Gamma-carboxylation, transport, and amino-terminal cleavage of proteins

Steps (the source gives no order):

Step 1. Gamma-carboxy pro-prothrombin transport from the endoplasmic reticulum to the Golgi apparatus
10xCbxE-F2(25-622) [endoplasmic reticulum lumen] → 10xCbxE-F2(25-622) [Golgi lumen]
Where:
  10xCbxE-F2(25-622): with L-gamma-carboxyglutamic acid at 75, L-gamma-carboxyglutamic acid at 72, L-gamma-carboxyglutamic acid at 69, L-gamma-carboxyglutamic acid at 68, L-gamma-carboxyglutamic acid at 63, L-gamma-carboxyglutamic acid at 62, L-gamma-carboxyglutamic acid at 59, L-gamma-carboxyglutamic acid at 57, L-gamma-carboxyglutamic acid at 50, L-gamma-carboxyglutamic acid at 49
References, PMID: 11252894
Follows, from another pathway: GGCX gamma-carboxylates F2(25-622) (pro-prothrombin) (in Gamma-carboxylation of protein precursors)
Leads on, in another pathway, to: Furin cleaves pro-prothrombin to prothrombin (in Removal of aminoterminal propeptides from gamma-carboxylated proteins)

Step 2. Gamma-carboxy pro-BGLAP transport from the endoplasmic reticulum to the Golgi apparatus
3xCbxE-BGLAP(24-100) [endoplasmic reticulum lumen] → 3xCbxE-BGLAP(24-100) [Golgi lumen]
Where:
  3xCbxE-BGLAP(24-100): with L-gamma-carboxyglutamic acid at 68, L-gamma-carboxyglutamic acid at 72, L-gamma-carboxyglutamic acid at 75
References, PMID: 11252894
Follows, from another pathway: GGCX gamma-carboxylates BGLAP(24-100) (pro-osteocalcin) (in Gamma-carboxylation of protein precursors)
Leads on, in another pathway, to: Furin cleaves pro-BGLAP to BGLAP (in Removal of aminoterminal propeptides from gamma-carboxylated proteins)

Step 3. Gamma-carboxy pro-factor X transport from the endoplasmic reticulum to the Golgi apparatus
pro-factor X [endoplasmic reticulum lumen] → pro-factor X [Golgi lumen]
Where:
  pro-factor X = complex of F10(183-488), 11xCbxE-3D-F10(32-179)
  11xCbxE-3D-F10(32-179): with L-gamma-carboxyglutamic acid at 79, L-gamma-carboxyglutamic acid at 72, L-gamma-carboxyglutamic acid at 69, L-gamma-carboxyglutamic acid at 66, L-gamma-carboxyglutamic acid at 65, L-gamma-carboxyglutamic acid at 60, L-gamma-carboxyglutamic acid at 59, L-gamma-carboxyglutamic acid at 56, L-gamma-carboxyglutamic acid at 54, L-gamma-carboxyglutamic acid at 47, L-gamma-carboxyglutamic acid at 46, (2S,3R)-3-hydroxyaspartic acid at 103
References, PMID: 11252894
Follows, from another pathway: GGCX gamma-carboxylates 3D-F10(32-179) (pro-factor X light chain) (in Gamma-carboxylation of protein precursors)
Leads on, in another pathway, to: Furin cleaves pro-factor X to factor X (in Removal of aminoterminal propeptides from gamma-carboxylated proteins)

Step 4. Gamma-carboxy pro-factor VII transport from the endoplasmic reticulum to the Golgi apparatus
10xCbxE-F7(21-466) [endoplasmic reticulum lumen] → F7(21-466) {L-gamma-carboxyglutamic acid at 95, L-gamma-carboxyglutamic acid at 89, L-gamma-carboxyglutamic acid at 86, L-gamma-carboxyglutamic acid at 85, L-gamma-carboxyglutamic acid at 80, L-gamma-carboxyglutamic acid at 79, L-gamma-carboxyglutamic acid at 76, L-gamma-carboxyglutamic acid at 74, L-gamma-carboxyglutamic acid at 67} [Golgi lumen]
Where:
  10xCbxE-F7(21-466): with L-gamma-carboxyglutamic acid at 95, L-gamma-carboxyglutamic acid at 89, L-gamma-carboxyglutamic acid at 86, L-gamma-carboxyglutamic acid at 85, L-gamma-carboxyglutamic acid at 80, L-gamma-carboxyglutamic acid at 79, L-gamma-carboxyglutamic acid at 76, L-gamma-carboxyglutamic acid at 74, L-gamma-carboxyglutamic acid at 67, L-gamma-carboxyglutamic acid at 66
References, PMID: 11252894
Follows, from another pathway: GGCX gamma-carboxylates F7(21-466) (pro-factor VII) (in Gamma-carboxylation of protein precursors)
Leads on, in another pathway, to: Furin cleaves pro-factor VII to factor VII (in Removal of aminoterminal propeptides from gamma-carboxylated proteins)

Step 5. Gamma-carboxy pro-protein S transport from the endoplasmic reticulum to the Golgi apparatus
11xCbxE-PROS1(25-676) [endoplasmic reticulum membrane] → 11xCbxE-PROS1(25-676) [Golgi membrane]
Where:
  11xCbxE-PROS1(25-676): with L-gamma-carboxyglutamic acid at 77, L-gamma-carboxyglutamic acid at 73, L-gamma-carboxyglutamic acid at 70, L-gamma-carboxyglutamic acid at 67, L-gamma-carboxyglutamic acid at 66, L-gamma-carboxyglutamic acid at 61, L-gamma-carboxyglutamic acid at 60, L-gamma-carboxyglutamic acid at 57, L-gamma-carboxyglutamic acid at 55, L-gamma-carboxyglutamic acid at 48, L-gamma-carboxyglutamic acid at 47
References, PMID: 11252894
Follows, from another pathway: GGCX gamma-carboxylates PROS1(25-676) (pro-protein S) (in Gamma-carboxylation of protein precursors)
Leads on, in another pathway, to: Furin cleaves pro-protein S to protein S (in Removal of aminoterminal propeptides from gamma-carboxylated proteins)

Step 6. Gamma-carboxy pro-GAS6 transport from the endoplasmic reticulum to the Golgi apparatus
11xCbxE-GAS6(31-678) [endoplasmic reticulum lumen] → 11xCbxE-GAS6(31-678) [Golgi lumen]
Where:
  11xCbxE-GAS6(31-678): with L-gamma-carboxyglutamic acid at 54, L-gamma-carboxyglutamic acid at 55, L-gamma-carboxyglutamic acid at 62, L-gamma-carboxyglutamic acid at 64, L-gamma-carboxyglutamic acid at 67, L-gamma-carboxyglutamic acid at 68, L-gamma-carboxyglutamic acid at 73, L-gamma-carboxyglutamic acid at 74, L-gamma-carboxyglutamic acid at 77, L-gamma-carboxyglutamic acid at 80, L-gamma-carboxyglutamic acid at 84
References, PMID: 11252894
Leads on, in another pathway, to: Furin cleaves pro-GAS6 to GAS6 (in Removal of aminoterminal propeptides from gamma-carboxylated proteins)

Step 7. Gamma-carboxy pro-protein C transport from the endoplasmic reticulum to the Golgi apparatus
pro-protein C [endoplasmic reticulum lumen] → pro-protein C [Golgi lumen]
Where:
  pro-protein C = complex of 8xCbxE-3D-PROC(33-197), PROC(200-461)
  8xCbxE-3D-PROC(33-197): with L-gamma-carboxyglutamic acid at 71, L-gamma-carboxyglutamic acid at 68, L-gamma-carboxyglutamic acid at 67, L-gamma-carboxyglutamic acid at 62, L-gamma-carboxyglutamic acid at 61, L-gamma-carboxyglutamic acid at 58, L-gamma-carboxyglutamic acid at 56, L-gamma-carboxyglutamic acid at 49, (2S,3R)-3-hydroxyaspartic acid at 113
References, PMID: 11252894
Follows, from another pathway: GGCX gamma-carboxylates 3D-PROC(33-197) (pro-protein C light chain) (in Gamma-carboxylation of protein precursors)
Leads on, in another pathway, to: Furin cleaves pro-protein C to protein C (in Removal of aminoterminal propeptides from gamma-carboxylated proteins)

Step 8. Gamma-carboxy pro-factor IX transport from the endoplasmic reticulum to the Golgi apparatus
12xCbxE-3D-F9(29-461) [endoplasmic reticulum lumen] → 12xCbxE-3D-F9(29-461) [Golgi lumen]
Where:
  12xCbxE-3D-F9(29-461): with L-gamma-carboxyglutamic acid at 86, L-gamma-carboxyglutamic acid at 82, L-gamma-carboxyglutamic acid at 79, L-gamma-carboxyglutamic acid at 76, L-gamma-carboxyglutamic acid at 73, L-gamma-carboxyglutamic acid at 72, L-gamma-carboxyglutamic acid at 67, L-gamma-carboxyglutamic acid at 66, L-gamma-carboxyglutamic acid at 63, L-gamma-carboxyglutamic acid at 61, L-gamma-carboxyglutamic acid at 54, L-gamma-carboxyglutamic acid at 53, (2S,3R)-3-hydroxyaspartic acid at 110
References, PMID: 11252894
Follows, from another pathway: GGCX gamma-carboxylates 3D-F9(29-461) (pro-factor IX) (in Gamma-carboxylation of protein precursors)
Leads on, in another pathway, to: Furin cleaves pro-factor IX to factor IX (in Removal of aminoterminal propeptides from gamma-carboxylated proteins)

Genes (8): BGLAP, F10, F2, F7, F9, GAS6, PROC, PROS1